Organism: Holospora undulata HU1. Proteins placed by automatic annotation (unreviewed entries).

Sub-pathway: 7,8-diaminononanoate from 8-amino-7-oxononanoate (SAM route)
Step 1 of 1: adenosylmethionine--8-amino-7-oxononanoate transaminase (EC 2.6.1.62). Genes: bioA (K737_301144, A0A061JFM9)
  (8S)-8-amino-7-oxononanoate + S-adenosyl-L-methionine = S-adenosyl-4-methylsulfanyl-2-oxobutanoate + (7R,8S)-7,8-diammoniononanoate [RHEA:16861]

Sub-pathway: biotin from 7,8-diaminononanoate
Step 1 of 2: dethiobiotin synthase (EC 6.3.3.3). Genes: bioD (K737_300091, A0A061JJ04)
  (7R,8S)-7,8-diammoniononanoate + CO2 + ATP = (4R,5S)-dethiobiotin + ADP + phosphate + 3 H(+) [RHEA:15805]
Step 2 of 2: biotin synthase (EC 2.8.1.6). Genes: bioB (K737_300275, A0A061JGN4)
  (4R,5S)-dethiobiotin + (sulfur carrier)-SH + 2 reduced [2Fe-2S]-[ferredoxin] + 2 S-adenosyl-L-methionine = (sulfur carrier)-H + biotin + 2 5'-deoxyadenosine + 2 L-methionine + 2 oxidized [2Fe-2S]-[ferredoxin] [RHEA:22060]

Pathway: biotin biosynthesis (cofactor biosynthesis) in Holospora undulata HU1.
